Responses to stimuli: abiotic stimuli and stresses

Organism: Digitaria exilis
Source: Plant Reactome R-DEX-8932729; GO: response to stimulus (GO:0050896)

Inferred computationally, by protein orthology, from the curated rice pathway; names of forms and residue numbers follow that pathway's proteins.

Contains the pathways:
- Response to cold temperature
- Response to phosphate deficiency
- Response to submergence
- Response to Drought
- Flowering under drought stress
- Response to heavy metals
- Response to salinity
- Gravitropism under normal or artificial gravity environments

Genes (sub-pathways included) (359): Dexi1A01G0002880, Dexi1A01G0004580, Dexi1A01G0006590, Dexi1A01G0008430, Dexi1A01G0009560, Dexi1A01G0010230, Dexi1A01G0010700, Dexi1A01G0015630, Dexi1A01G0018290, Dexi1A01G0020600, Dexi1A01G0020830, Dexi1A01G0021930, Dexi1A01G0022360, Dexi1A01G0024320, Dexi1A01G0024630, Dexi1A01G0028260, Dexi1A01G0029340, Dexi1B01G0002990, Dexi1B01G0006230, Dexi1B01G0008060, Dexi1B01G0009180, Dexi1B01G0009670, Dexi1B01G0014670, Dexi1B01G0017160, Dexi1B01G0019270, Dexi1B01G0019480, Dexi1B01G0020570, Dexi1B01G0023360, Dexi1B01G0023540, Dexi1B01G0026130, Dexi1B01G0027220, Dexi1B01G0031180, Dexi2A01G0000270, Dexi2A01G0002310, Dexi2A01G0005600, Dexi2A01G0008540, Dexi2A01G0009130, Dexi2A01G0010490, Dexi2A01G0011270, Dexi2A01G0017060, Dexi2A01G0018570, Dexi2A01G0023720, Dexi2A01G0023740, Dexi2A01G0024570, Dexi2A01G0024590, Dexi2A01G0028410, Dexi2A01G0031260, Dexi2A01G0036140, Dexi2B01G0000240, Dexi2B01G0002200, Dexi2B01G0005030, Dexi2B01G0007730, Dexi2B01G0008330, Dexi2B01G0009840, Dexi2B01G0010620, Dexi2B01G0013420, Dexi2B01G0014200, Dexi2B01G0014380, Dexi2B01G0017390, Dexi2B01G0022390, Dexi2B01G0022410, Dexi2B01G0022580, Dexi2B01G0023300, Dexi2B01G0027230, Dexi2B01G0030160, Dexi2B01G0034810, Dexi2B01G0035460, Dexi2B01G0036630, Dexi3A01G0000030, Dexi3A01G0000230, Dexi3A01G0000570, Dexi3A01G0001350, Dexi3A01G0001360, Dexi3A01G0002040, Dexi3A01G0002380, Dexi3A01G0003160, Dexi3A01G0009450, Dexi3A01G0009460, Dexi3A01G0009480, Dexi3A01G0010110, Dexi3A01G0010670, Dexi3A01G0014860, Dexi3A01G0015520, Dexi3A01G0016990, Dexi3A01G0017600, Dexi3A01G0017820, Dexi3A01G0018050, Dexi3A01G0018260, Dexi3A01G0019990, Dexi3A01G0020050, Dexi3A01G0020720, Dexi3A01G0021130, Dexi3A01G0022530, Dexi3A01G0025220, Dexi3A01G0027420, Dexi3A01G0028260, Dexi3A01G0031800, Dexi3A01G0033840, Dexi3B01G0000200, Dexi3B01G0001030, Dexi3B01G0001470, Dexi3B01G0001480, Dexi3B01G0002050, Dexi3B01G0002460, Dexi3B01G0003200, Dexi3B01G0009550, Dexi3B01G0009560, Dexi3B01G0009590, Dexi3B01G0010280, Dexi3B01G0010830, Dexi3B01G0015060, Dexi3B01G0015780, Dexi3B01G0017450, Dexi3B01G0018020, Dexi3B01G0018230, Dexi3B01G0018490, Dexi3B01G0018680, Dexi3B01G0019620, Dexi3B01G0020600, Dexi3B01G0020670, Dexi3B01G0021250, Dexi3B01G0027040, Dexi3B01G0028410, Dexi3B01G0029130, Dexi3B01G0033160, Dexi3B01G0035460, Dexi3B01G0037740, Dexi4A01G0001520, Dexi4A01G0002100, Dexi4A01G0002670, Dexi4A01G0002940, Dexi4A01G0003860, Dexi4A01G0004080, Dexi4A01G0004090, Dexi4A01G0004110, Dexi4A01G0004380, Dexi4A01G0004960, Dexi4A01G0007800, Dexi4A01G0009090, Dexi4A01G0009440, Dexi4A01G0010740, Dexi4A01G0011220, Dexi4A01G0011570, Dexi4A01G0014150, Dexi4A01G0015060, Dexi4A01G0019690, Dexi4A01G0020460, Dexi4A01G0022240, Dexi4A01G0022250, Dexi4A01G0022810, Dexi4A01G0024210, Dexi4B01G0001660, Dexi4B01G0002240, Dexi4B01G0002580, Dexi4B01G0003130, Dexi4B01G0003970, Dexi4B01G0004160, Dexi4B01G0004170, Dexi4B01G0005950, Dexi4B01G0006490, Dexi4B01G0006810, Dexi4B01G0008140, Dexi4B01G0009450, Dexi4B01G0009810, Dexi4B01G0011060, Dexi4B01G0011480, Dexi4B01G0011780, Dexi4B01G0014130, Dexi4B01G0015120, Dexi4B01G0019210, Dexi4B01G0019890, Dexi4B01G0021440, Dexi4B01G0021470, Dexi4B01G0023580, Dexi5A01G0002680, Dexi5A01G0003390, Dexi5A01G0004010, Dexi5A01G0005420, Dexi5A01G0007180, Dexi5A01G0011230, Dexi5A01G0013610, Dexi5A01G0013630, Dexi5A01G0014840, Dexi5A01G0017730, Dexi5A01G0021220, Dexi5A01G0024390, Dexi5A01G0026050, Dexi5A01G0026740, Dexi5A01G0026750, Dexi5A01G0026990, Dexi5A01G0030820, Dexi5A01G0033160, Dexi5A01G0033490, Dexi5A01G0033600, Dexi5A01G0034550, Dexi5A01G0037510, Dexi5B01G0002730, Dexi5B01G0003440, Dexi5B01G0004610, Dexi5B01G0005780, Dexi5B01G0007620, Dexi5B01G0011520, Dexi5B01G0015000, Dexi5B01G0018100, Dexi5B01G0021300, Dexi5B01G0022380, Dexi5B01G0024610, Dexi5B01G0026360, Dexi5B01G0026970, Dexi5B01G0026980, Dexi5B01G0027230, Dexi5B01G0031350, Dexi5B01G0033340, Dexi5B01G0033700, Dexi5B01G0034640, Dexi5B01G0037390, Dexi6A01G0003720, Dexi6A01G0003890, Dexi6A01G0005010, Dexi6A01G0005640, Dexi6A01G0006160, Dexi6A01G0006420, Dexi6A01G0011540, Dexi6A01G0014010, Dexi6A01G0014120, Dexi6A01G0018400, Dexi6A01G0019200, Dexi6A01G0020760, Dexi6A01G0021460, Dexi6B01G0003500, Dexi6B01G0003650, Dexi6B01G0004660, Dexi6B01G0005260, Dexi6B01G0005610, Dexi6B01G0005840, Dexi6B01G0009620, Dexi6B01G0012320, Dexi6B01G0012440, Dexi6B01G0016600, Dexi6B01G0018060, Dexi6B01G0018220, Dexi6B01G0019740, Dexi6B01G0020470, Dexi7A01G0001560, Dexi7A01G0005130, Dexi7A01G0007960, Dexi7A01G0008870, Dexi7A01G0014610, Dexi7A01G0014750, Dexi7A01G0016250, Dexi7A01G0016800, Dexi7A01G0019340, Dexi7B01G0000490, Dexi7B01G0002500, Dexi7B01G0006050, Dexi7B01G0008840, Dexi7B01G0009780, Dexi7B01G0015490, Dexi7B01G0015600, Dexi7B01G0016880, Dexi7B01G0017380, Dexi7B01G0019880, Dexi7B01G0019940, Dexi7B01G0020140, Dexi8A01G0000190, Dexi8A01G0000640, Dexi8A01G0001330, Dexi8A01G0001340, Dexi8A01G0002100, Dexi8A01G0002490, Dexi8A01G0003140, Dexi8A01G0010180, Dexi8B01G0000200, Dexi8B01G0000590, Dexi8B01G0001240, Dexi8B01G0001250, Dexi8B01G0001920, Dexi8B01G0002290, Dexi8B01G0002800, Dexi8B01G0009120, Dexi9A01G0003310, Dexi9A01G0007530, Dexi9A01G0008420, Dexi9A01G0009730, Dexi9A01G0010440, Dexi9A01G0011380, Dexi9A01G0011820, Dexi9A01G0018410, Dexi9A01G0019260, Dexi9A01G0019320, Dexi9A01G0020270, Dexi9A01G0021480, Dexi9A01G0021750, Dexi9A01G0022580, Dexi9A01G0022940, Dexi9A01G0025490, Dexi9A01G0025560, Dexi9A01G0025900, Dexi9A01G0028930, Dexi9A01G0033590, Dexi9A01G0036980, Dexi9A01G0037040, Dexi9A01G0037290, Dexi9A01G0037480, Dexi9A01G0037700, Dexi9A01G0038980, Dexi9A01G0038990, Dexi9A01G0040130, Dexi9A01G0041070, Dexi9A01G0043820, Dexi9A01G0044150, Dexi9A01G0044750, Dexi9A01G0045140, Dexi9A01G0047000, Dexi9A01G0049590, Dexi9B01G0003050, Dexi9B01G0007990, Dexi9B01G0009380, Dexi9B01G0009990, Dexi9B01G0010920, Dexi9B01G0017900, Dexi9B01G0018780, Dexi9B01G0018830, Dexi9B01G0019800, Dexi9B01G0020940, Dexi9B01G0021190, Dexi9B01G0022030, Dexi9B01G0022410, Dexi9B01G0027790, Dexi9B01G0032410, Dexi9B01G0035810, Dexi9B01G0035870, Dexi9B01G0036070, Dexi9B01G0036330, Dexi9B01G0036630, Dexi9B01G0037970, Dexi9B01G0037980, Dexi9B01G0039240, Dexi9B01G0040180, Dexi9B01G0043030, Dexi9B01G0043450, Dexi9B01G0044040, Dexi9B01G0044390, Dexi9B01G0046310, Dexi9B01G0049120, DexiUA01G0003230, DexiUA01G0004180, DexiUA01G0008500, DexiUA01G0011220, DexiUA01G0011490, DexiUA01G0012410, DexiUA01G0013790, DexiUA01G0017390, DexiUA01G0018080, DexiUA01G0018660, DexiUA01G0021240, DexiUA01G0022590, DexiUA01G0023140, DexiUA01G0027160
Oryza sativa Japonica Group genes: CPK13, CPK5, RBOHE, RBOHF